interleukin-4 signaling pathway
Chlorocebus sabaeus, Rat Genome Database Pathway Ontology annotations

Interleukin-4 is a member of the interleukin 2 family of cytokines whose signaling is important for the differentiation of naive T helper cells.

Identifier: PW:0000912
Synonyms: Il-4 signaling pathway
Parent terms: is a interleukin-2 family mediated signaling pathway
Evidence codes: ISO sequence orthology

Genes annotated directly: ISO from PID (60):
AICDA, AKT1, ALOX15, ARG1, BCL6, CBL, CCL11, CCL17, CCL26, CD40LG, CEBPB, COL1A1, COL1A2, DOK2, EGR2, ETS1, FCER2, FES, GRB2, GTF3A, HMGA1, IL10, IL13RA1, IL13RA2, IL2RG,
IL4, IL4R, IL5, INPP5D, IRF4, IRS1, IRS2, ITGB3, JAK1, JAK2, JAK3, LOC103243413, LTA, MAPK14, MTOR, MYB, MYBL1, OPRM1, PARP14, PIGR, PIK3CA, PIK3R1, PTPN6, RETNLB, RPS6KB1,
SELP, SHC1, SOCS1, SOCS3, SOCS5, SP1, SPI1, STAT5A, STAT6, THY1
